Pathway: beta-Alanine metabolism - Methylomonas sp. LW13
KEGG pathway metl00410
Organism: Methylomonas sp. LW13 (Prokaryotes > Bacteria > other Gammaproteobacteria > Methylomonas)
Derived from the reference map by orthology, which does not show that the pathway is active here.
Class: Metabolism > Metabolism of other amino acids

Reactions
beta-Alanine => Pantothenate. ATP + (R)-Pantoate + beta-Alanine <=> AMP + Diphosphate + Pantothenate (R02473, EC 6.3.2.1). Catalysed by pantoate--beta-alanine ligase: U737_22965.
L-Aspartate => beta-Alanine. L-Aspartate <=> beta-Alanine + CO2 (R00489, EC 4.1.1.11). Catalysed by aspartate 1-decarboxylase: U737_22970.
